Protein pupylation in Microbispora triticiradicis

Class: Protein modification. Proteins placed by automatic annotation (unreviewed entries).

Other members. Genes: pafA (FED44_15695, A0A5R8Z1Q2)
